# Pantothenate and CoA biosynthesis - Planococcus glaciei
KEGG pathway pgq00770
Organism: Planococcus glaciei (Prokaryotes > Bacteria > Bacilli > Planococcus)
The steps and any description are KEGG's general ones. This genome's genes are matched to them by orthology.
Class: Metabolism > Metabolism of cofactors and vitamins

## Pantothenate biosynthesis, valine/L-aspartate => pantothenate (module M00119, partly present)
Step 1: L-Valine <=> 3-Methyl-2-oxobutanoic acid. L-Valine + 2-Oxoglutarate <=> 3-Methyl-2-oxobutanoic acid + L-Glutamate (R01214, EC 2.6.1.42). Catalysed by branched-chain amino acid aminotransferase: ilvE (FK545_07930).
Step 2: 3-Methyl-2-oxobutanoic acid => 2-Dehydropantoate. 5,10-Methylenetetrahydrofolate + 3-Methyl-2-oxobutanoic acid + H2O <=> Tetrahydrofolate + 2-Dehydropantoate (R01226, EC 2.1.2.11). Catalysed by 3-methyl-2-oxobutanoate hydroxymethyltransferase: panB (FK545_06475).
Step 3: 2-Dehydropantoate <=> (R)-Pantoate. (R)-Pantoate + NADP+ <=> 2-Dehydropantoate + NADPH + H+ (R02472, EC 1.1.1.169). Catalysed by 2-dehydropantoate 2-reductase: FK545_00625, FK545_12090.
Step 4: New starting compound: L-Aspartate => beta-Alanine. Reaction R00489. No gene is listed for this step.
Step 5: (R)-Pantoate + beta-Alanine => Pantothenate. Reaction R02473. No gene is listed for this step.

## Further reactions
* Pantetheine 4'-phosphate <=> Dephospho-CoA. ATP + Pantetheine 4'-phosphate <=> Diphosphate + Dephospho-CoA (R03035, EC 2.7.7.3). Catalysed by pantetheine-phosphate adenylyltransferase: coaD (FK545_00670).
* Pantothenate => D-4'-Phosphopantothenate. ATP + Pantothenate <=> ADP + D-4'-Phosphopantothenate (R03018, EC 2.7.1.33). Catalysed by type III pantothenate kinase: FK545_07655; type II pantothenate kinase: coaW (FK545_08755).
* 3-Aminopropanal => beta-Alanine. 3-Aminopropanal + NAD+ + H2O <=> beta-Alanine + NADH + H+ (R00904, EC 1.2.1.3). Catalysed by aldehyde dehydrogenase (NAD+): FK545_01130.
* Pyruvate => (S)-2-Acetolactate. (S)-2-Acetolactate + CO2 <=> 2 Pyruvate (R00226, EC 2.2.1.6). Catalysed by acetolactate synthase I/III small subunit: ilvN (FK545_07940).
* (S)-2-Acetolactate => (R)-2,3-Dihydroxy-3-methylbutanoate. (R)-2,3-Dihydroxy-3-methylbutanoate + NADP+ <=> (S)-2-Acetolactate + NADPH + H+ (R04439, EC 1.1.1.86). Catalysed by ketol-acid reductoisomerase: ilvC (FK545_07945).
* Pantetheine => Pantetheine 4'-phosphate. ATP + Pantetheine <=> ADP + Pantetheine 4'-phosphate (R02971, EC 2.7.1.33). Catalysed by type III pantothenate kinase: FK545_07655; type II pantothenate kinase: coaW.
* N-((R)-Pantothenoyl)-L-cysteine => (R)-4'-Phosphopantothenoyl-L-cysteine. ATP + N-((R)-Pantothenoyl)-L-cysteine <=> ADP + (R)-4'-Phosphopantothenoyl-L-cysteine (R04391, EC 2.7.1.33). Catalysed by type III pantothenate kinase: FK545_07655; type II pantothenate kinase: coaW.
